Pathway: ATP-dependent chromatin remodeling - Esox lucius (northern pike)
KEGG pathway els03082
Organism: Esox lucius (northern pike) (Eukaryotes > Animals > Fishes > other Teleostei)
Genes are placed on KEGG's reference pathway by orthology. The organism may not use every step.
Class: Genetic Information Processing > Chromosome

Genes
* pole3 (105021784): DNA polymerase epsilon subunit 3 [K02326; EC 2.7.7.7]
* ruvbl1 (105017194): ruvB-like 1 [K04499; EC 5.6.2.4]
* uchl5 (105009196): ubiquitin carboxyl-terminal hydrolase isozyme L5 isoform X1 [K05610; EC 3.4.19.12]
* 105012846: actin, non-muscle 6.2 [K05692]
* actb1 (105029642): actin, cytoplasmic 2 [K05692]
* actb2 (105031069): actin, cytoplasmic 1 [K05692]
* 105015808: probable histone deacetylase 1-B isoform X1 [K06067; EC 3.5.1.98]
* hdac2 (105017885): histone deacetylase 2 isoform X1 [K06067; EC 3.5.1.98]
* hdac1 (105030237): probable histone deacetylase 1-B [K06067; EC 3.5.1.98]
* trrap (105031315): transformation/transcription domain-associated protein isoform X1 [K08874]
* yy1a (105015976): transcriptional repressor protein YY1 [K09201]
* yy1b (105017533): transcriptional repressor protein YY1 isoform X1 [K09201]
* rbbp7 (105019911): histone-binding protein RBBP7 isoform X2 [K10752]
* kat5b (105010917): histone acetyltransferase HTATIP [K11304; EC 2.3.1.48]
* ing3 (105008897): inhibitor of growth protein 3 [K11319]
* ep400 (105024834): E1A-binding protein p400 [K11320; EC 5.6.2.-]
* brd8a (105010893): bromodomain-containing protein 8 [K11321]
* brd8b (105026751): bromodomain-containing protein 8 [K11321]
* 105019407: enhancer of polycomb homolog 1 isoform X1 [K11322]
* 109614565: enhancer of polycomb homolog 1-like isoform X1 [K11322]
* dmap1 (105030870): DNA methyltransferase 1-associated protein 1 [K11324]
* ruvbl2 (105010787): ruvB-like 2 [K11338; EC 5.6.2.3]
* morf4l1 (105005845): mortality factor 4-like protein 1 [K11339]
* 105013992: mortality factor 4-like protein 1 isoform X2 [K11339]
* actl6a (105011349): actin-like protein 6A isoform X1 [K11340]
* yeats4 (105023102): YEATS domain-containing protein 4 [K11341]
* mrgbp (105027754): MRG-binding protein [K11343]
* meaf6 (105012577): chromatin modification-related protein EAF6 [K11344]
* mbd2 (105008486): methyl-CpG-binding domain protein 2 [K11590]
* mbd3a (105020551): methyl-CpG-binding domain protein 3 [K11591]
* chd3 (105031481): chromodomain-helicase-DNA-binding protein 3 [K11642; EC 5.6.2.-]
* chd4b (105029968): chromodomain-helicase-DNA-binding protein 4 isoform X1 [K11643; EC 5.6.2.-]
* 105012134: transcription activator BRG1 isoform X1 [K11647; EC 5.6.2.-]
* smarca4a (105013184): transcription activator BRG1 isoform X1 [K11647; EC 5.6.2.-]
* smarca2 (105027427): probable global transcription activator SNF2L2 isoform X4 [K11647; EC 5.6.2.-]
* smarcb1a (105014173): SWI/SNF-related matrix-associated actin-dependent regulator of chromatin subfamily B member 1-A [K11648]
* smarcb1b (105030827): SWI/SNF-related matrix-associated actin-dependent regulator of chromatin subfamily B member 1-A isoform X1 [K11648]
* 105012476: SWI/SNF complex subunit SMARCC1-like [K11649]
* smarcc2 (105017155): SWI/SNF complex subunit SMARCC2 isoform X1 [K11649]
* smarcc1a (105019267): SWI/SNF complex subunit SMARCC1 isoform X1 [K11649]
* smarcd2 (105006185): SWI/SNF-related matrix-associated actin-dependent regulator of chromatin subfamily D member 2 isoform X1 [K11650]
* smarcd1 (105016699): SWI/SNF-related matrix-associated actin-dependent regulator of chromatin subfamily D member 1 [K11650]
* smarcd3b (105019380): SWI/SNF-related matrix-associated actin-dependent regulator of chromatin subfamily D member 3 isoform X6 [K11650]
* smarce1 (105021465): SWI/SNF-related matrix-associated actin-dependent regulator of chromatin subfamily E member 1 isoform X1 [K11651]
* smarce1 (105027614): SWI/SNF-related matrix-associated actin-dependent regulator of chromatin subfamily E member 1 isoform X1 [K11651]
* arid1aa (105007947): AT-rich interactive domain-containing protein 1A-like isoform X1 [K11653]
* arid1ab (105012637): AT-rich interactive domain-containing protein 1A isoform X1 [K11653]
* 105015777: AT-rich interactive domain-containing protein 1B isoform X1 [K11653]
* arid1b (105017816): AT-rich interactive domain-containing protein 1B isoform X1 [K11653]
* smarca5 (105020946): SWI/SNF-related matrix-associated actin-dependent regulator of chromatin subfamily A member 5 [K11654; EC 5.6.2.-]
* baz1a (105023616): bromodomain adjacent to zinc finger domain protein 1A [K11655]
* chrac1 (105030267): chromatin accessibility complex protein 1 [K11656]
* rsf1b.1 (105011061): remodeling and spacing factor 1 [K11657]
* baz1b (105012626): bromodomain adjacent to zinc finger domain protein 1B [K11658]
* mta3 (105006061): metastasis-associated protein MTA3 isoform X3 [K11660]
* srcap (105007933): helicase SRCAP/SWR1 [K11661; EC 5.6.2.-]
* actr6 (105018407): actin-related protein 6 [K11662]
* znhit1 (105020651): zinc finger HIT domain-containing protein 1 [K11663]
* vps72a (105030228): vacuolar protein sorting-associated protein 72 [K11664]
* ino80 (105024348): chromatin-remodeling ATPase INO80 [K11665; EC 5.6.2.-]
* ino80b (105026756): INO80 complex subunit B [K11666]
* ino80c (105018899): INO80 complex subunit C [K11667]
* ino80da (105024758): INO80 complex subunit D [K11668]
* ino80e (105009361): INO80 complex subunit E [K11669]
* tfpt (105018998): TCF3 fusion partner [K11670]
* nfrkb (105010840): nuclear factor related to kappa-B-binding protein [K11671]
* actr5 (105026330): actin-related protein 5 [K11672]
* actr8 (105025277): actin-related protein 8 [K11673]
* mcrs1 (105016966): microspherule protein 1 [K11674]
* brd7 (105025699): bromodomain-containing protein 7 [K11723]
* smarca1 (105028962): SWI/SNF-related matrix-associated actin-dependent regulator of chromatin subfamily A member 1 [K11727; EC 5.6.2.-]
* bptf (105013188): nucleosome-remodeling factor subunit BPTF [K11728]
* pbrm1 (105017019): protein polybromo-1 [K11757]
* pbrm1l (105026467): protein polybromo-1 isoform X1 [K11757]
* arid2 (105023438): AT-rich interactive domain-containing protein 2 isoform X1 [K11765]
* 105024423: zinc finger protein ubi-d4 [K13196]
* dpf2 (105027838): zinc finger protein ubi-d4 isoform X3 [K13196]
* baz2a (105014006): bromodomain adjacent to zinc finger domain protein 2A [K15224]
* ss18 (105018825): protein SSXT [K15623]
* ss18l1 (105025743): protein SSXT [K15623]
* brd9 (105014096): bromodomain-containing protein 9 [K22184]
* phf10 (105021196): BRG1-associated factor 45A [K22197]
* dpf1 (105026890): zinc finger protein neuro-d4 [K22198]
* gatad2ab (105011519): transcriptional repressor p66 [K23194]
* gatad2b (105012723): transcriptional repressor p66 [K23194]
* 105020742: transcriptional repressor p66 [K23194]
* 105031058: transcriptional repressor p66 [K23194]
* phf11 (105016636): PHD finger protein 6 [K23310]
* phf6 (105026383): PHD finger protein 6 [K23310]
* bacc1 (105023939): chromatin complexes subunit BAP18 [K23406]
* zgc:92664 (105027650): chromatin complexes subunit BAP18 [K23406]
* bicra (105029608): BRD4-interacting chromatin-remodeling complex-associated protein [K25612]
* 105018167: cat eye syndrome critical region protein 2 [K25830]
* baz2b (105022438): bromodomain adjacent to zinc finger domain protein 2B [K26167]
